# Virion - Hepatitis viruses - Astur gentilis (Northern goshawk)
KEGG pathway agen03272
Organism: Astur gentilis (Northern goshawk) (Eukaryotes > Animals > Birds > Accipitriformes)
Projected from a reference pathway through KEGG orthologs, so not all of it need apply to this organism.
Only part of this genome's gene assignments is listed here.
Class: Genetic Information Processing > Information processing in viruses

Genes:
* DPP4 (126037967): dipeptidyl peptidase 4 [K01278; EC 3.4.14.5]
* EGFR (126045454): epidermal growth factor receptor isoform X1 [K04361; EC 2.7.10.1]
* 126034005: claudin-22-like [K06087]
* CLDN7 (126034680): claudin-7 [K06087]
* CLDN19 (126037721): claudin-19 [K06087]
* 126037747: claudin-16-like [K06087]
* CLDN12 (126037816): claudin-12 [K06087]
* CLDN25 (126038130): putative claudin-25 [K06087]
* CLDN20 (126038863): claudin-20 [K06087]
* 126039282: claudin-19-like isoform X1 [K06087]
* 126039394: claudin-3-like [K06087]
* CLDN18 (126039486): claudin-18 isoform X1 [K06087]
* CLDN16 (126039548): claudin-16 [K06087]
* CLDN1 (126039683): claudin-1 [K06087]
* 126039739: claudin-4-like [K06087]
* CLDN4 (126039740): claudin-4-like [K06087]
* CLDN11 (126040013): claudin-11 [K06087]
* CLDN5 (126041101): claudin-5 [K06087]
* CLDN23 (126044652): claudin-23 [K06087]
* CLDN10 (126045175): claudin-10 isoform X1 [K06087]
* CLDN2 (126050301): claudin-2 [K06087]
* CLDN34 (126052953): claudin-34 [K06087]
* CLDN14 (126053181): claudin-14 [K06087]
* 126053226: LOW QUALITY PROTEIN: claudin-8-like [K06087]
* 126053227: claudin-8-like [K06087]
* OCLN (126042166): occludin [K06088]
* HSPG2 (126039727): basement membrane-specific heparan sulfate proteoglycan core protein [K06255]
* CD9 (126047671): CD9 antigen [K06460]
* CD81 (126047455): CD81 antigen [K06508]
* EPCAM (126052782): epithelial cell adhesion molecule [K06737]
* TSG101 (126046947): ESCRT-I complex subunit TSG101 [K12183]
* CHMP4B (126045916): charged multivesicular body protein 4A/B [K12194]
* PDCD6IP (126045571): programmed cell death 6-interacting protein [K12200]
* LDLR (126043050): low-density lipoprotein receptor [K12473]
* SCARB1 (126040345): scavenger receptor class B, member 1 [K13885]
* SLC10A1 (126049516): solute carrier family 10 (sodium/bile acid cotransporter), member 1 [K14341]
* CHMP7 (126051388): charged multivesicular body protein 7 [K15053]
* IST1 (126041361): vacuolar protein sorting-associated protein IST1 [K19476]
* TGOLN2 (126051626): trans-Golgi network integral membrane protein [K27870]
